EMBL GEMs Pseudonocardia autotrophica DSM 43083: Vitamins and Cofactor Biosynthesis
Organism: Pseudonocardia autotrophica DSM 43083
6 reactions and 4 genes.
The model file names no subsystems; reactions are grouped by the subsystem or pathway that their identifiers have in BiGG, VMH, KEGG or MetaCyc, so a group may be only a fragment of its pathway.

1. Acyl Carrier Protein Synthase (ACPS), EC 3.6.1.-
   CoA + H2O => 2 H+ + Pantetheine 4'-phosphate + Adenosine 3',5'-bisphosphate  (cytosol)
   Genes: WP_083658720.1

2. Hydroxymethylpyrimidine kinase (CTP) (HMPK2)
   4-Amino-5-hydroxymethyl-2-methylpyrimidine + CTP => 4-Amino-2-methyl-5-phosphomethylpyrimidine + CDP + H+  (cytosol)
   Genes: WP_073576651.1

3. Hydroxymethylpyrimidine kinase (UTP) (HMPK3)
   4-Amino-5-hydroxymethyl-2-methylpyrimidine + UTP => 4-Amino-2-methyl-5-phosphomethylpyrimidine + H+ + UDP  (cytosol)
   Genes: WP_073576651.1

4. Hydroxymethylpyrimidine kinase (GTP) (HMPK4)
   4-Amino-5-hydroxymethyl-2-methylpyrimidine + GTP => 4-Amino-2-methyl-5-phosphomethylpyrimidine + GDP + H+  (cytosol)
   Genes: WP_073576651.1

5. 2C-methyl-D-erythritol 2,4 cyclodiphosphate dehydratase (MECDPDH4)
   2-C-methyl-D-erythritol 2,4-cyclodiphosphate + H+ + Ferredoxin (reduced form 4:2) => 1-hydroxy-2-methyl-2-(E)-butenyl 4-diphosphate + H2O + Ferredoxin (oxidized form 4:2)  (cytosol)
   Genes: WP_073578156.1

6. Phosphopantothenate-cysteine ligase (PPNCL), EC 6.3.2.5
   D-4'-Phosphopantothenate + CTP + L-Cysteine => N-((R)-4-Phosphopantothenoyl)-L-cysteine + CDP + H+ + Phosphate  (cytosol)
   Genes: WP_073574696.1

Genes: WP_083658720.1, WP_073576651.1, WP_073578156.1, WP_073574696.1